Clusters of the STRING functional association network
Organism: Phaseolus vulgaris
Each line gives the genes, then the name.

V7ADA4_PHAVU, V7AF99_PHAVU, V7AKJ8_PHAVU, V7AQQ1_PHAVU, V7AR72_PHAVU, V7AY72_PHAVU, V7B071_PHAVU, V7B7U0_PHAVU, V7B872_PHAVU, V7BTF8_PHAVU, V7BTM6_PHAVU, V7BX38_PHAVU, V7BYN5_PHAVU, V7BZ38_PHAVU, V7C1Y5_PHAVU, V7C6B4_PHAVU, V7C8J2_PHAVU, V7CC14_PHAVU, V7CDZ7_PHAVU, V7CE38_PHAVU, V7CF63_PHAVU, V7CHF6_PHAVU, V7CHV3_PHAVU, V7CJU2_PHAVU, V7CKQ7_PHAVU, V7CKX2_PHAVU, V7CMD6_PHAVU, V7CPW1_PHAVU, V7CVF7_PHAVU -> GPI anchor biosynthetic process
V7ADA4_PHAVU, V7AF99_PHAVU, V7AKJ8_PHAVU, V7B071_PHAVU, V7B872_PHAVU, V7BTM6_PHAVU, V7BYN5_PHAVU, V7BZ38_PHAVU, V7C1Y5_PHAVU, V7C8J2_PHAVU, V7CDZ7_PHAVU, V7CE38_PHAVU, V7CF63_PHAVU, V7CKQ7_PHAVU, V7CKX2_PHAVU, V7CMD6_PHAVU, V7CPW1_PHAVU, V7CVF7_PHAVU -> Glycosylphosphatidylinositol (GPI)-anchor biosynthesis
V7ADA4_PHAVU, V7BTM6_PHAVU, V7BYN5_PHAVU, V7BZ38_PHAVU, V7CDZ7_PHAVU, V7CE38_PHAVU, V7CKQ7_PHAVU, V7CKX2_PHAVU, V7CMD6_PHAVU, V7CPW1_PHAVU, V7CVF7_PHAVU -> Synthesis of glycosylphosphatidylinositol (GPI)
V7ADA4_PHAVU, V7BTM6_PHAVU, V7CE38_PHAVU, V7CKX2_PHAVU, V7CVF7_PHAVU -> Synthesis of glycosylphosphatidylinositol (GPI)
V7AF99_PHAVU, V7AKJ8_PHAVU, V7B872_PHAVU, V7C1Y5_PHAVU, V7CF63_PHAVU -> Protein localization to cell surface, and Glycosylphosphatidylinositol (GPI)-anchor biosynthesis
V7AQQ1_PHAVU, V7AR72_PHAVU, V7AY72_PHAVU, V7B7U0_PHAVU, V7BTF8_PHAVU, V7BX38_PHAVU, V7C6B4_PHAVU, V7CC14_PHAVU, V7CHF6_PHAVU, V7CHV3_PHAVU, V7CJU2_PHAVU -> Mannosyltransferase complex, and Glycolipid mannosyltransferase activity
V7AQQ1_PHAVU, V7AY72_PHAVU, V7B7U0_PHAVU, V7BX38_PHAVU, V7CC14_PHAVU, V7CHV3_PHAVU -> Glycolipid mannosyltransferase activity, and Type I phosphodiesterase / nucleotide pyrophosphatase
V7AR72_PHAVU, V7BTF8_PHAVU, V7C6B4_PHAVU, V7CHF6_PHAVU, V7CJU2_PHAVU -> Dolichol-phosphate-mannose synthase complex
V7B4P2_PHAVU, V7B4Y3_PHAVU, V7B5L1_PHAVU, V7B7P0_PHAVU, V7CMN8_PHAVU -> PGAP1-like protein, and emp24/gp25L/p24 family/GOLD
V7AIJ7_PHAVU, V7AKN1_PHAVU, V7AP42_PHAVU, V7BW68_PHAVU, V7C2I0_PHAVU -> Per1-like, and Ras of Complex, Roc, domain of DAPkinase
V7ADW1_PHAVU, V7AQB9_PHAVU, V7ARK9_PHAVU, V7ASR2_PHAVU, V7B428_PHAVU, V7BDY8_PHAVU, V7BHA1_PHAVU, V7BJ17_PHAVU, V7BKK3_PHAVU, V7BLA1_PHAVU, V7BTR0_PHAVU, V7BVV4_PHAVU, V7BXT5_PHAVU, V7BYB5_PHAVU, V7BYM8_PHAVU, V7C2Z5_PHAVU, V7CI64_PHAVU, V7CLY9_PHAVU, V7CQG6_PHAVU, V7CRD7_PHAVU, V7CY93_PHAVU -> Oligosaccharide-lipid intermediate biosynthetic process, and Dolichyldiphosphatase activity
V7AQB9_PHAVU, V7ARK9_PHAVU, V7ASR2_PHAVU, V7B428_PHAVU, V7BDY8_PHAVU, V7BHA1_PHAVU, V7BKK3_PHAVU, V7BTR0_PHAVU, V7BXT5_PHAVU, V7BYB5_PHAVU, V7C2Z5_PHAVU, V7CLY9_PHAVU, V7CQG6_PHAVU, V7CRD7_PHAVU, V7CY93_PHAVU -> Oligosaccharide-lipid intermediate biosynthetic process
V7AQB9_PHAVU, V7B428_PHAVU, V7BXT5_PHAVU, V7C2Z5_PHAVU, V7CY93_PHAVU -> GPI mannosyltransferase, and alpha-1,3-mannosyltransferase activity
V7ARK9_PHAVU, V7ASR2_PHAVU, V7BDY8_PHAVU, V7BKK3_PHAVU, V7BYB5_PHAVU, V7CLY9_PHAVU -> Oligosaccharide-lipid intermediate biosynthetic process
V7ADW1_PHAVU, V7BJ17_PHAVU, V7BLA1_PHAVU, V7BVV4_PHAVU, V7BYM8_PHAVU, V7CI64_PHAVU -> Dolichyldiphosphatase activity, and HIRAN domain
V7ADD1_PHAVU, V7AFA5_PHAVU, V7AFB2_PHAVU, V7AG50_PHAVU, V7AMX9_PHAVU, V7AN81_PHAVU, V7AP54_PHAVU, V7AQ36_PHAVU, V7AT62_PHAVU, V7AVI3_PHAVU, V7AYU3_PHAVU, V7BFW7_PHAVU, V7BHP5_PHAVU, V7C958_PHAVU, V7CS50_PHAVU, V7CTP1_PHAVU, V7CUQ8_PHAVU, V7CVS0_PHAVU -> Mixed, incl. pfkB family carbohydrate kinase, and Glycoside hydrolase, family 32, active site
V7ADD1_PHAVU, V7AFA5_PHAVU, V7AFB2_PHAVU, V7AMX9_PHAVU, V7AQ36_PHAVU, V7AVI3_PHAVU, V7BFW7_PHAVU, V7BHP5_PHAVU, V7CS50_PHAVU, V7CTP1_PHAVU, V7CUQ8_PHAVU -> pfkB family carbohydrate kinase, and Glycoside hydrolase, family 32, active site
V7ADD1_PHAVU, V7AFA5_PHAVU, V7AVI3_PHAVU, V7BHP5_PHAVU, V7CTP1_PHAVU, V7CUQ8_PHAVU -> pfkB family carbohydrate kinase, and Glycoside hydrolase, family 32, active site
V7ARX3_PHAVU, V7B0H9_PHAVU, V7B4D2_PHAVU, V7BQ00_PHAVU, V7BSI2_PHAVU, V7BTF3_PHAVU, V7BZR2_PHAVU, V7C4D1_PHAVU, V7C782_PHAVU, V7CR36_PHAVU -> Recycling of eIF2:GDP
V7B0H9_PHAVU, V7BQ00_PHAVU, V7BZR2_PHAVU, V7C782_PHAVU, V7CR36_PHAVU -> Eukaryotic translation initiation factor 2B complex
V7AKJ1_PHAVU, V7AKS4_PHAVU, V7ALU2_PHAVU, V7ANW6_PHAVU, V7AQR6_PHAVU, V7AUG2_PHAVU, V7AXK3_PHAVU, V7AYK3_PHAVU, V7AZ19_PHAVU, V7AZF1_PHAVU, V7B1Z9_PHAVU, V7B2C4_PHAVU, V7B3G7_PHAVU, V7B475_PHAVU, V7B8F8_PHAVU, V7B9Y0_PHAVU, V7BA34_PHAVU, V7BCS4_PHAVU, V7BE14_PHAVU, V7BI61_PHAVU, V7BKC2_PHAVU, V7BLF7_PHAVU, V7BNC6_PHAVU, V7BPJ5_PHAVU, V7BQF1_PHAVU, V7BVP4_PHAVU, V7BX67_PHAVU, V7BZI3_PHAVU, V7C0M6_PHAVU, V7C0T3_PHAVU, V7C1C9_PHAVU, V7C224_PHAVU, V7C549_PHAVU, V7CA54_PHAVU, V7CB04_PHAVU, V7CBI5_PHAVU, V7CCA2_PHAVU, V7CDC2_PHAVU, V7CE28_PHAVU, V7CGV0_PHAVU, V7CHJ3_PHAVU, V7CIE1_PHAVU, V7CKS4_PHAVU, V7CTV0_PHAVU, V7CTZ4_PHAVU, V7CW59_PHAVU, V7CW61_PHAVU, V7CWF4_PHAVU, V7CXJ1_PHAVU, V7CXY9_PHAVU, V7CYG3_PHAVU, V7D075_PHAVU, V7D0N1_PHAVU, V7D1A6_PHAVU, V7D2F4_PHAVU -> Galactose metabolism, and Alpha-mannosidase activity
V7AKJ1_PHAVU, V7ANW6_PHAVU, V7AQR6_PHAVU, V7AXK3_PHAVU, V7AZF1_PHAVU, V7B1Z9_PHAVU, V7B2C4_PHAVU, V7B3G7_PHAVU, V7B475_PHAVU, V7BA34_PHAVU, V7BE14_PHAVU, V7BI61_PHAVU, V7BKC2_PHAVU, V7BQF1_PHAVU, V7BVP4_PHAVU, V7BX67_PHAVU, V7BZI3_PHAVU, V7C0M6_PHAVU, V7C0T3_PHAVU, V7C549_PHAVU, V7CA54_PHAVU, V7CB04_PHAVU, V7CCA2_PHAVU, V7CE28_PHAVU, V7CW61_PHAVU, V7CXY9_PHAVU, V7CYG3_PHAVU, V7D075_PHAVU, V7D0N1_PHAVU, V7D1A6_PHAVU -> Glycosphingolipid biosynthesis - globo and isoglobo series, and Glycosyl hydrolases 36
V7AKJ1_PHAVU, V7ANW6_PHAVU, V7AQR6_PHAVU, V7AZF1_PHAVU, V7B1Z9_PHAVU, V7B2C4_PHAVU, V7B3G7_PHAVU, V7B475_PHAVU, V7BQF1_PHAVU, V7BVP4_PHAVU, V7BX67_PHAVU, V7BZI3_PHAVU, V7CB04_PHAVU -> Glycosphingolipid biosynthesis - globo and isoglobo series, and Aldose 1-epimerase
V7ANW6_PHAVU, V7B2C4_PHAVU, V7B3G7_PHAVU, V7BQF1_PHAVU, V7BVP4_PHAVU -> Glycosphingolipid biosynthesis - lacto and neolacto series, and Alpha galactosidase A C-terminal beta sandwich domain
V7AXK3_PHAVU, V7BA34_PHAVU, V7BI61_PHAVU, V7BKC2_PHAVU, V7C0M6_PHAVU, V7C0T3_PHAVU, V7C549_PHAVU, V7CA54_PHAVU, V7CE28_PHAVU, V7CXY9_PHAVU, V7CYG3_PHAVU, V7D075_PHAVU, V7D0N1_PHAVU, V7D1A6_PHAVU -> Glycosyl hydrolases 36, and UDP-galactosyltransferase activity
V7BA34_PHAVU, V7C0M6_PHAVU, V7C549_PHAVU, V7CE28_PHAVU, V7D075_PHAVU, V7D0N1_PHAVU -> Galactinol-sucrose galactosyltransferase activity, and Alpha galactosidase A C-terminal beta sandwich domain
V7AXK3_PHAVU, V7BKC2_PHAVU, V7CA54_PHAVU, V7CXY9_PHAVU, V7CYG3_PHAVU, V7D1A6_PHAVU -> UDP-galactosyltransferase activity, and Glycosyl hydrolases 36
V7AKS4_PHAVU, V7ALU2_PHAVU, V7AUG2_PHAVU, V7AYK3_PHAVU, V7AZ19_PHAVU, V7B8F8_PHAVU, V7B9Y0_PHAVU, V7BCS4_PHAVU, V7BLF7_PHAVU, V7BNC6_PHAVU, V7BPJ5_PHAVU, V7C1C9_PHAVU, V7C224_PHAVU, V7CBI5_PHAVU, V7CDC2_PHAVU, V7CGV0_PHAVU, V7CHJ3_PHAVU, V7CIE1_PHAVU, V7CKS4_PHAVU, V7CTV0_PHAVU, V7CTZ4_PHAVU, V7CW59_PHAVU, V7CWF4_PHAVU, V7CXJ1_PHAVU, V7D2F4_PHAVU -> Alpha-mannosidase activity, and Glycoside hydrolase, family 27
V7ALU2_PHAVU, V7AYK3_PHAVU, V7AZ19_PHAVU, V7B9Y0_PHAVU, V7CDC2_PHAVU, V7CIE1_PHAVU, V7CKS4_PHAVU, V7CTV0_PHAVU, V7CTZ4_PHAVU, V7CW59_PHAVU, V7CWF4_PHAVU, V7CXJ1_PHAVU, V7D2F4_PHAVU -> Mannose metabolic process, and Glycoside hydrolase, family 27
V7AYK3_PHAVU, V7AZ19_PHAVU, V7CIE1_PHAVU, V7CTV0_PHAVU, V7CW59_PHAVU, V7CWF4_PHAVU, V7CXJ1_PHAVU -> Mannose metabolic process
V7AKS4_PHAVU, V7AUG2_PHAVU, V7B8F8_PHAVU, V7BCS4_PHAVU, V7BLF7_PHAVU, V7BNC6_PHAVU, V7BPJ5_PHAVU, V7C1C9_PHAVU, V7CBI5_PHAVU, V7CGV0_PHAVU, V7CHJ3_PHAVU -> N-glycan processing, and Lewis blood group biosynthesis
V7BCS4_PHAVU, V7BLF7_PHAVU, V7BNC6_PHAVU, V7C1C9_PHAVU, V7CGV0_PHAVU, V7CHJ3_PHAVU -> Mixed, incl. Lewis blood group biosynthesis, and UDP-xylosyltransferase activity
V7AIB2_PHAVU, V7AKA4_PHAVU, V7B0X4_PHAVU, V7B1N0_PHAVU, V7B4U2_PHAVU, V7B727_PHAVU, V7BF31_PHAVU, V7BZY5_PHAVU, V7C2E4_PHAVU, V7C3H8_PHAVU, V7C9K1_PHAVU, V7CKI5_PHAVU -> Endo-1,3(4)-beta-glucanase, and Chitinase Cts1-like
V7AIB2_PHAVU, V7B0X4_PHAVU, V7B727_PHAVU, V7BZY5_PHAVU, V7C3H8_PHAVU, V7C9K1_PHAVU -> Endo-1,3(4)-beta-glucanase, and Chitinase Cts1-like
MIPSV, V7AKF4_PHAVU, V7AKF8_PHAVU, V7AKI2_PHAVU, V7ALC1_PHAVU, V7ALC4_PHAVU, V7AMH2_PHAVU, V7AMH7_PHAVU, V7APB9_PHAVU, V7APC5_PHAVU, V7ATS1_PHAVU, V7B1Q9_PHAVU, V7B6V6_PHAVU, V7B8S1_PHAVU, V7BAK8_PHAVU, V7BAK9_PHAVU, V7BFJ1_PHAVU, V7BNT5_PHAVU, V7C0K1_PHAVU, V7C5X0_PHAVU, V7C6X6_PHAVU, V7C9F3_PHAVU, V7CAS9_PHAVU, V7CBN7_PHAVU, V7CL04_PHAVU, V7CL60_PHAVU, V7CMB6_PHAVU, V7CNC6_PHAVU, V7CPY0_PHAVU, V7CQ78_PHAVU, V7CSL3_PHAVU, V7CT65_PHAVU, V7CTP0_PHAVU, V7CV35_PHAVU, V7CX95_PHAVU, V7D289_PHAVU -> Synthesis of IP2, IP, and Ins in the cytosol, and Aldo-keto reductase family 4C
V7AKF4_PHAVU, V7AKF8_PHAVU, V7AKI2_PHAVU, V7ALC1_PHAVU, V7ALC4_PHAVU, V7AMH2_PHAVU, V7AMH7_PHAVU, V7APB9_PHAVU, V7APC5_PHAVU, V7B6V6_PHAVU, V7BAK8_PHAVU, V7BFJ1_PHAVU, V7C0K1_PHAVU, V7C5X0_PHAVU, V7C6X6_PHAVU, V7C9F3_PHAVU, V7CBN7_PHAVU, V7CL60_PHAVU, V7CMB6_PHAVU, V7CNC6_PHAVU, V7CPY0_PHAVU, V7CSL3_PHAVU, V7CT65_PHAVU, V7CV35_PHAVU, V7CX95_PHAVU -> Aldo-keto reductase family 4C, and Acyl chain remodeling of DAG and TAG
V7AKF4_PHAVU, V7AKI2_PHAVU, V7ALC4_PHAVU, V7APC5_PHAVU, V7BAK8_PHAVU, V7BFJ1_PHAVU, V7C5X0_PHAVU, V7C6X6_PHAVU, V7C9F3_PHAVU, V7CBN7_PHAVU, V7CT65_PHAVU -> Acyl chain remodeling of DAG and TAG, and Aldo-keto reductase family 4C
V7AKF4_PHAVU, V7BAK8_PHAVU, V7C6X6_PHAVU, V7C9F3_PHAVU, V7CBN7_PHAVU -> Phosphatase Gpp1/Gpp2-like, and Acyl chain remodeling of DAG and TAG
V7AKF8_PHAVU, V7AMH2_PHAVU, V7AMH7_PHAVU, V7APB9_PHAVU, V7B6V6_PHAVU, V7C0K1_PHAVU, V7CL60_PHAVU, V7CNC6_PHAVU, V7CPY0_PHAVU, V7CSL3_PHAVU, V7CV35_PHAVU, V7CX95_PHAVU -> Inositol oxygenase, and Aldo-keto reductase family 4C
V7AKF8_PHAVU, V7B6V6_PHAVU, V7C0K1_PHAVU, V7CPY0_PHAVU, V7CV35_PHAVU, V7CX95_PHAVU -> Mixed, incl. Mevalonate kinase activity, and Galactokinase, N-terminal domain
